MapMan bin: Protein modification > lipidation > glycophosphatidylinositol (GPI) anchor addition > GPI anchor remodeling > ethanolamine phosphate transferase *(PGAP5)
Species: Solanum tuberosum
Database: MapMan bin assignment (Mercator4 v7, UniTato)
Identifier: 18.3.1.3.4
Parent bin: Protein modification > lipidation > glycophosphatidylinositol (GPI) anchor addition > GPI anchor remodeling

Genes assigned to this bin (2):
- Soltu.DM.12G008660
- Soltu.DM.12G008670
